Mureine biosynthesis in Shigella flexneri 2a 301

Genome GCF_000006925.2 (Gammaproteobacteria); 11 of 11 orthologous groups present.

- MurA, UDP-N-acetylglucosamine enolpyruvyl transferase (COG0766; EC 2.5.1.7): SF3229 (NP_708988.1, 419 aa)
  phosphoenolpyruvate + UDP-N-acetyl-alpha-D-glucosamine = UDP-N-acetyl-3-O-(1-carboxyvinyl)-alpha-D-glucosamine + phosphate
- MurB, UDP-N-acetylmuramate dehydrogenase (COG0812; 1.3.1.98): SF4050 (NP_709772.1, 342 aa)
  UDP-N-acetyl-alpha-D-muramate + NADP(+) = UDP-N-acetyl-3-O-(1-carboxyvinyl)-alpha-D-glucosamine + NADPH + H(+)
- MurC, UDP-N-acetylmuramate-alanine ligase (COG0773; EC 6.3.2.8): SF0088 (NP_706046.1, 491 aa), SF4257 (NP_709968.1, 457 aa)
  UDP-N-acetyl-alpha-D-muramate + L-alanine + ATP = UDP-N-acetyl-alpha-D-muramoyl-L-alanine + ADP + phosphate + H(+)
- MurD, UDP-N-acetylmuramoylalanine-D-glutamate ligase (COG0771; EC 6.3.2.9): SF0085 (NP_706043.1, 438 aa)
  UDP-N-acetyl-alpha-D-muramoyl-L-alanine + D-glutamate + ATP = UDP-N-acetyl-alpha-D-muramoyl-L-alanyl-D-glutamate + ADP + phosphate + H(+)
- MurE, UDP-N-acetylmuramyl tripeptide synthase (COG0769; EC 6.3.2.13): SF0082 (NP_706040.1, 495 aa)
  UDP-N-acetyl-alpha-D-muramoyl-L-alanyl-D-glutamate + meso-2,6-diaminopimelate + ATP = UDP-N-acetyl-alpha-D-muramoyl-L-alanyl-gamma-D-glutamyl-meso-2,6-diaminopimelate + ADP + phosphate + H(+)
- MurF, UDP-N-acetylmuramyl pentapeptide synthase (COG0770; EC 6.3.2.10): SF0083 (NP_706041.1, 452 aa)
  UDP-N-acetyl-alpha-D-muramoyl-L-alanyl-gamma-D-glutamyl-L-lysine + D-alanyl-D-alanine + ATP = UDP-N-acetyl-alpha-D-muramoyl-L-alanyl-gamma-D-glutamyl-L-lysyl-D-alanyl-D-alanine + ADP + phosphate + H(+)
- Rfe, UDP-N-acetylmuramyl pentapeptide phosphotransferase/UDP-N-acetylglucosamine-1-phosphate transferase (COG0472; EC 2.7.8.13): SF0084 (NP_706042.1, 360 aa), SF3858 (NP_709588.1, 367 aa)
  UDP-N-acetyl-alpha-D-muramoyl-L-alanyl-gamma-D-glutamyl-L-lysyl-D-alanyl-D-alanine + di-trans,octa-cis-undecaprenyl phosphate = Mur2Ac(oyl-L-Ala-gamma-D-Glu-L-Lys-D-Ala-D-Ala)-di-trans,octa-cis-undecaprenyl diphosphate + UMP
- MurG, UDP-N-acetylglucosamine:LPS N-acetylglucosamine transferase (COG0707; EC 2.4.1.227): SF0087 (NP_706045.1, 355 aa)
  Mur2Ac(oyl-L-Ala-gamma-D-Glu-L-Lys-D-Ala-D-Ala)-di-trans,octa-cis-undecaprenyl diphosphate + UDP-N-acetyl-alpha-D-glucosamine = beta-D-GlcNAc-(1->4)-Mur2Ac(oyl-L-Ala-gamma-D-Glu-L-Lys-D-Ala-D-Ala)-di-trans,octa-cis-undecaprenyl diphosphate + UDP + H(+)
- MurI, Glutamate racemase (COG0796; EC 5.1.1.3): SF2500 (NP_708297.1, 273 aa), SF4049 (NP_709771.4, 262 aa)
  L-glutamate = D-glutamate
- DdlA, D-alanine-D-alanine ligase (COG1181; EC 6.3.2.4): SF0089 (NP_706047.1, 306 aa), SF0232 (NP_706187.1, 364 aa)
  2 D-alanine + ATP = D-alanyl-D-alanine + ADP + phosphate + H(+)
- Alr, Alanine racemase (COG0787; EC 5.1.1.1): SF1179 (NP_707087.1, 356 aa), SF4152 (NP_709867.1, 359 aa)
  L-alanine = D-alanine
